A KEGG organism pathway
Organism: Paracoccus seriniphilus (Prokaryotes > Bacteria > Alphaproteobacteria > Paracoccus)
Derived from the reference map by orthology, which does not show that the pathway is active here.

Reaction sequence 1:
1. L-Histidine => Urocanate. L-Histidine <=> Urocanate + Ammonia (R01168, EC 4.3.1.3). Catalysed by histidine ammonia-lyase: hutH (JHW44_15535).
2. Urocanate => 4-Imidazolone-5-propanoate. 4-Imidazolone-5-propanoate <=> Urocanate + H2O (R02914, EC 4.2.1.49). Catalysed by urocanate hydratase: JHW44_15545, JHW44_19160.
3. 4-Imidazolone-5-propanoate => N-Formimino-L-glutamate. 4-Imidazolone-5-propanoate + H2O <=> N-Formimino-L-glutamate (R02288, EC 3.5.2.7). Catalysed by imidazolonepropionase: JHW44_15530.
4. N-Formimino-L-glutamate => N-Formyl-L-glutamate. N-Formimino-L-glutamate + H2O <=> N-Formyl-L-glutamate + Ammonia (R02286, EC 3.5.3.13). Catalysed by formimidoylglutamate deiminase: JHW44_15525.
5. N-Formyl-L-glutamate => L-Glutamate. N-Formyl-L-glutamate + H2O <=> Formate + L-Glutamate (R00525, EC 3.5.1.68). Catalysed by N-formylglutamate deformylase: hutG (JHW44_15540).

Reaction sequence 2 (genes listed for only part of it):
1. 5-Phospho-alpha-D-ribose 1-diphosphate <=> 1-(5-Phospho-D-ribosyl)-ATP. 1-(5-Phospho-D-ribosyl)-ATP + Diphosphate <=> ATP + 5-Phospho-alpha-D-ribose 1-diphosphate (R01071, EC 2.4.2.17). Catalysed by ATP phosphoribosyltransferase: JHW44_09190; ATP phosphoribosyltransferase regulatory subunit: JHW44_09185.
2. 1-(5-Phospho-D-ribosyl)-ATP => Phosphoribosyl-AMP. 1-(5-Phospho-D-ribosyl)-ATP + H2O <=> Phosphoribosyl-AMP + Diphosphate (R04035, EC 3.6.1.31). Catalysed by phosphoribosyl-ATP pyrophosphohydrolase: JHW44_04640.
3. Phosphoribosyl-AMP => 5-(5-Phospho-D-ribosylaminoformimino)-1-(5-phosphoribosyl)-imidazole-4-carboxamide. Phosphoribosyl-AMP + H2O <=> 5-(5-Phospho-D-ribosylaminoformimino)-1-(5-phosphoribosyl)-imidazole-4-carboxamide (R04037, EC 3.5.4.19). Catalysed by phosphoribosyl-AMP cyclohydrolase: hisI (JHW44_07600).
4. 5-(5-Phospho-D-ribosylaminoformimino)-1-(5-phosphoribosyl)-imidazole-4-carboxamide <=> N-(5'-Phospho-D-1'-ribulosylformimino)-5-amino-1-(5''-phospho-D-ribosyl)-4-imidazolecarboxamide (R04640, EC 5.3.1.16). Catalysed by phosphoribosylformimino-5-aminoimidazole carboxamide ribotide isomerase: hisA (JHW44_04650).
5. N-(5'-Phospho-D-1'-ribulosylformimino)-5-amino-1-(5''-phospho-D-ribosyl)-4-imidazolecarboxamide => D-erythro-1-(Imidazol-4-yl)glycerol 3-phosphate. N-(5'-Phospho-D-1'-ribulosylformimino)-5-amino-1-(5''-phospho-D-ribosyl)-4-imidazolecarboxamide + L-Glutamine <=> D-erythro-1-(Imidazol-4-yl)glycerol 3-phosphate + 1-(5'-Phosphoribosyl)-5-amino-4-imidazolecarboxamide + L-Glutamate (R04558, EC 4.3.2.10). Catalysed by imidazole glycerol-phosphate synthase subunit HisF: hisF (JHW44_04645); imidazole glycerol-phosphate synthase subunit HisH: hisH (JHW44_08930).
6. D-erythro-1-(Imidazol-4-yl)glycerol 3-phosphate => 3-(Imidazol-4-yl)-2-oxopropyl phosphate. D-erythro-1-(Imidazol-4-yl)glycerol 3-phosphate <=> 3-(Imidazol-4-yl)-2-oxopropyl phosphate + H2O (R03457, EC 4.2.1.19). Catalysed by imidazoleglycerol-phosphate dehydratase: hisB (JHW44_08925).
7. 3-(Imidazol-4-yl)-2-oxopropyl phosphate <=> L-Histidinol phosphate. L-Histidinol phosphate + 2-Oxoglutarate <=> 3-(Imidazol-4-yl)-2-oxopropyl phosphate + L-Glutamate (R03243, EC 2.6.1.9). Catalysed by histidinol-phosphate aminotransferase: JHW44_06875, JHW44_12310, hisC (JHW44_15610).
8. L-Histidinol phosphate => L-Histidinol. Reaction R03013. No gene is listed for this step.
9. L-Histidinol => L-Histidinal. L-Histidinol + NAD+ <=> L-Histidinal + NADH + H+ (R03012, EC 1.1.1.23). Catalysed by histidinol dehydrogenase: hisD (JHW44_09240).
10. L-Histidinal => L-Histidine. L-Histidinal + H2O + NAD+ <=> L-Histidine + NADH + H+ (R01163, EC 1.1.1.23). Catalysed by histidinol dehydrogenase: hisD.

Further reactions:
* Imidazole-4-acetaldehyde => Imidazole-4-acetate. Imidazole-4-acetaldehyde + NAD+ + H2O <=> Imidazole-4-acetate + NADH + H+ (R04065, EC 1.2.1.3). Catalysed by aldehyde dehydrogenase (NAD+): JHW44_01785, JHW44_07265, JHW44_13190, JHW44_14215, JHW44_14625, JHW44_15380, JHW44_18165, JHW44_19405.

Compounds on the reference map, across all species:
L-Glutamate; 2-Oxoglutarate; L-Aspartate; 5-Phospho-alpha-D-ribose 1-diphosphate; L-Histidine; Carnosine; Histamine; N-Formimino-L-glutamate; Urocanate; L-Histidinol; N-Formyl-L-aspartate; N-Formyl-L-glutamate; L-Histidinol phosphate; N(pi)-Methyl-L-histidine; beta-Alanyl-N(pi)-methyl-L-histidine; 3-(Imidazol-4-yl)-2-oxopropyl phosphate; L-Histidinal; 1-(5-Phospho-D-ribosyl)-ATP; Phosphoribosyl-AMP; Imidazole-4-acetate; Imidazol-5-yl-pyruvate; N-Formimino-L-aspartate; 4-Imidazolone-5-propanoate; 1-(5-Phosphoribosyl)imidazole-4-acetate; D-erythro-1-(Imidazol-4-yl)glycerol 3-phosphate; 1-(5'-Phosphoribosyl)-5-amino-4-imidazolecarboxamide; 5-(5-Phospho-D-ribosylaminoformimino)-1-(5-phosphoribosyl)-imidazole-4-carboxamide; N-(5'-Phospho-D-1'-ribulosylformimino)-5-amino-1-(5''-phospho-D-ribosyl)-4-imidazolecarboxamide; N-Methylhistamine; Imidazole-4-acetaldehyde; (1-Ribosylimidazole)-4-acetate; 4-Imidazolone-5-acetate; 4-(beta-Acetylaminoethyl)imidazole; Hydantoin-5-propionate; Imidazole lactate; Ergothioneine; Thiourocanic acid; 4-Oxoglutaramate; Hercynine; Methylimidazole acetaldehyde; Methylimidazoleacetic acid; N-Carbamyl-L-glutamate; Isoglutamine; Formylisoglutamine; Dihydrourocanate; S-(Hercyn-2-yl)-L-cysteine S-oxide; gamma-L-Glutamyl-S-(hercyn-2-yl)-L-cysteine S-oxide

Name of this pathway: Histidine metabolism - Paracoccus seriniphilus
KEGG pathway psew00340
Class: Metabolism > Amino acid metabolism

Modules complete in this genome:
* Histidine degradation, histidine => N-formiminoglutamate => glutamate (M00045)

Related pathways:
* Pentose phosphate pathway; Purine metabolism; Alanine, aspartate and glutamate metabolism
